UMP biosynthesis via de novo pathway in Limnohabitans parvus II-B4

Class: Pyrimidine metabolism. Proteins placed by automatic annotation (unreviewed entries).

Sub-pathway: (S)-dihydroorotate from bicarbonate
Step 1 of 3: carbamoyl-phosphate synthase (glutamine-hydrolyzing) (EC 6.3.5.5); glutaminase (EC 3.5.1.2). Genes: carA (B9Z37_11765, A0A315E507)
  hydrogencarbonate + L-glutamine + 2 ATP + H2O = carbamoyl phosphate + L-glutamate + 2 ADP + phosphate + 2 H(+) [RHEA:18633]
  L-glutamine + H2O = L-glutamate + NH4(+) [RHEA:15889]
Step 1 of 3: carbamoyl-phosphate synthase (glutamine-hydrolyzing) (EC 6.3.5.5); carbamoyl-phosphate synthase (ammonia) (EC 6.3.4.16). Genes: carB (B9Z37_11770, A0A315E4N6)
  hydrogencarbonate + L-glutamine + 2 ATP + H2O = carbamoyl phosphate + L-glutamate + 2 ADP + phosphate + 2 H(+) [RHEA:18633]
  hydrogencarbonate + NH4(+) + 2 ATP = carbamoyl phosphate + 2 ADP + phosphate + 2 H(+) [RHEA:18029]
Step 2 of 3: aspartate carbamoyltransferase (EC 2.1.3.2). Genes: pyrB (B9Z37_08640, A0A315EB36)
  carbamoyl phosphate + L-aspartate = N-carbamoyl-L-aspartate + phosphate + H(+) [RHEA:20013]
Step 3 of 3: dihydroorotase (EC 3.5.2.3). Genes: pyrC (B9Z37_12820, A0A315FFS2)
  (S)-dihydroorotate + H2O = N-carbamoyl-L-aspartate + H(+) [RHEA:24296]

Sub-pathway: orotate from (S)-dihydroorotate (quinone route)
Step 1 of 1: dihydroorotate dehydrogenase (quinone) (EC 1.3.5.2). Genes: pyrD (B9Z37_01580, A0A315EC32)
  (S)-dihydroorotate + a quinone = orotate + a quinol [RHEA:30187]

Sub-pathway: UMP from orotate
Step 1 of 2: orotate phosphoribosyltransferase (EC 2.4.2.10). Genes: pyrE (B9Z37_06295, A0A315E8A7)
  orotidine 5'-phosphate + diphosphate = orotate + 5-phospho-alpha-D-ribose 1-diphosphate [RHEA:10380]
Step 2 of 2: orotidine-5'-phosphate decarboxylase (EC 4.1.1.23). Genes: pyrF (B9Z37_08055, A0A315EEA6)
  orotidine 5'-phosphate + H(+) = UMP + CO2 [RHEA:11596]
